Pathway: Propanoate metabolism - Colwellia sp. PAMC 21821
KEGG pathway colw00640
Organism: Colwellia sp. PAMC 21821 (Prokaryotes > Bacteria > other Gammaproteobacteria > Colwellia)
Derived from the reference map by orthology, which does not show that the pathway is active here.
Class: Metabolism > Carbohydrate metabolism

Methylcitrate cycle (module M00982, complete in this genome):
1) Oxaloacetate + Propanoyl-CoA <=> 2-Methylcitrate. 2-Methylcitrate + CoA <=> Propanoyl-CoA + Oxaloacetate + H2O (R00931, EC 2.3.3.5). Catalysed by 2-methylcitrate synthase: A3Q33_19060.
2) 2-Methylcitrate => 2-Methyl-trans-aconitate. 2-Methylcitrate <=> 2-Methyl-trans-aconitate + H2O (R11263, EC 4.2.1.117). Catalysed by 2-methylcitrate dehydratase (2-methyl-trans-aconitate forming): A3Q33_19055.
3) 2-Methyl-trans-aconitate <=> (Z)-But-2-ene-1,2,3-tricarboxylate (R11264, EC 5.3.3.-). Catalysed by 2-methylaconitate isomerase: A3Q33_19050.
4) (Z)-But-2-ene-1,2,3-tricarboxylate <=> (2S,3R)-3-Hydroxybutane-1,2,3-tricarboxylate. (2S,3R)-3-Hydroxybutane-1,2,3-tricarboxylate <=> (Z)-But-2-ene-1,2,3-tricarboxylate + H2O (R04425, EC 4.2.1.99). Catalysed by aconitate hydratase 2 / 2-methylisocitrate dehydratase: A3Q33_05795.
5) (2S,3R)-3-Hydroxybutane-1,2,3-tricarboxylate <=> Succinate. (2S,3R)-3-Hydroxybutane-1,2,3-tricarboxylate <=> Pyruvate + Succinate (R00409, EC 4.1.3.30). Catalysed by methylisocitrate lyase: prpB (A3Q33_19065).
6) Succinate => Fumarate. Quinone + Succinate <=> Hydroquinone + Fumarate (R02164, EC 1.3.5.1). Catalysed by succinate dehydrogenase flavoprotein subunit: sdhA (A3Q33_16340); succinate dehydrogenase iron-sulfur subunit: sdhB (A3Q33_16345); succinate dehydrogenase cytochrome b subunit: A3Q33_16330; succinate dehydrogenase membrane anchor subunit: sdhD (A3Q33_16335).
7) Fumarate => (S)-Malate. (S)-Malate <=> Fumarate + H2O (R01082, EC 4.2.1.2). Catalysed by fumarate hydratase, class I: A3Q33_13780; fumarate hydratase, class II: aspA (A3Q33_06680).
8) (S)-Malate => Oxaloacetate. (S)-Malate + NAD+ <=> Oxaloacetate + NADH + H+ (R00342, EC 1.1.1.37). Catalysed by malate dehydrogenase: A3Q33_06015.

Further reactions:
* Propenoyl-CoA <=> 3-Hydroxypropionyl-CoA. 3-Hydroxypropionyl-CoA <=> Propenoyl-CoA + H2O (R03045, EC 4.2.1.17). Catalysed by enoyl-CoA hydratase: A3Q33_04025, A3Q33_18785; 3-hydroxyacyl-CoA dehydrogenase / enoyl-CoA hydratase / 3-hydroxybutyryl-CoA epimerase: fadJ (A3Q33_04095); 3-hydroxyacyl-CoA dehydrogenase / enoyl-CoA hydratase / 3-hydroxybutyryl-CoA epimerase / enoyl-CoA isomerase: fadB (A3Q33_11005).
* 3-Oxopropanoate => Acetyl-CoA. 3-Oxopropanoate + CoA + NAD+ <=> Acetyl-CoA + CO2 + NADH + H+ (R00705, EC 1.2.1.18, 1.2.1.27). Catalysed by malonate-semialdehyde dehydrogenase (acetylating) / methylmalonate-semialdehyde dehydrogenase: A3Q33_13865.
* 3-Oxopropanoate => Acetyl-CoA. 3-Oxopropanoate + CoA + NADP+ <=> Acetyl-CoA + CO2 + NADPH + H+ (R00706, EC 1.2.1.18). Catalysed by malonate-semialdehyde dehydrogenase (acetylating) / methylmalonate-semialdehyde dehydrogenase: A3Q33_13865.
* Propanoyl-CoA <=> Propionyladenylate. Propionyladenylate + CoA <=> AMP + Propanoyl-CoA (R00926, EC 6.2.1.1). Catalysed by acetyl-CoA synthetase: A3Q33_05025.
* Propionyladenylate <=> Propanoate. ATP + Propanoate <=> Diphosphate + Propionyladenylate (R01354, EC 6.2.1.1). Catalysed by acetyl-CoA synthetase: A3Q33_05025.
* Propanoyl phosphate <=> Propanoyl-CoA. Propanoyl-CoA + Orthophosphate <=> Propanoyl phosphate + CoA (R00921, EC 2.3.1.8). Catalysed by phosphate acetyltransferase: A3Q33_11530.
* Thiamin diphosphate + 2-Oxobutanoate => 2-(alpha-Hydroxypropyl)thiamine diphosphate. 2-Oxobutanoate + Thiamin diphosphate <=> 2-(alpha-Hydroxypropyl)thiamine diphosphate + CO2 (R10996, EC 1.2.4.4). Catalysed by 2-oxoisovalerate dehydrogenase E1 component subunit alpha: A3Q33_13550; 2-oxoisovalerate dehydrogenase E1 component subunit beta: A3Q33_13555; 2-oxoisovalerate dehydrogenase E1 component: A3Q33_11695.
* 2-(alpha-Hydroxypropyl)thiamine diphosphate + Enzyme N6-(lipoyl)lysine <=> Enzyme N6-(S-propyldihydrolipoyl)lysine + Thiamin diphosphate (R10997, EC 1.2.4.4). Catalysed by 2-oxoisovalerate dehydrogenase E1 component subunit alpha: A3Q33_13550; 2-oxoisovalerate dehydrogenase E1 component subunit beta: A3Q33_13555; 2-oxoisovalerate dehydrogenase E1 component: A3Q33_11695.
* Enzyme N6-(S-propyldihydrolipoyl)lysine => Enzyme N6-(dihydrolipoyl)lysine + Propanoyl-CoA. Propanoyl-CoA + Enzyme N6-(dihydrolipoyl)lysine <=> CoA + Enzyme N6-(S-propyldihydrolipoyl)lysine (R10998, EC 2.3.1.168). Catalysed by 2-oxoisovalerate dehydrogenase E2 component (dihydrolipoyl transacylase): A3Q33_13560.
* Enzyme N6-(dihydrolipoyl)lysine => Enzyme N6-(lipoyl)lysine. Enzyme N6-(dihydrolipoyl)lysine + NAD+ <=> Enzyme N6-(lipoyl)lysine + NADH + H+ (R07618, EC 1.8.1.4). Catalysed by dihydrolipoyl dehydrogenase: A3Q33_05810.
* Propenoyl-CoA => Propanoyl-CoA. Propanoyl-CoA + NADP+ <=> Propenoyl-CoA + NADPH + H+ (R00919, EC 1.3.1.-). Catalysed by acrylyl-CoA reductase (NADPH): A3Q33_01840, A3Q33_00090.
* 3-Oxopropanoate <=> beta-Alanine. L-Alanine + 3-Oxopropanoate <=> Pyruvate + beta-Alanine (R00907, EC 2.6.1.18). Catalysed by beta-alanine--pyruvate transaminase: A3Q33_13860.
* beta-Alanine <=> 3-Oxopropanoate. beta-Alanine + 2-Oxoglutarate <=> 3-Oxopropanoate + L-Glutamate (R00908, EC 2.6.1.19). Catalysed by 4-aminobutyrate aminotransferase / (S)-3-amino-2-methylpropionate transaminase / 5-aminovalerate transaminase: A3Q33_13825.
* Acetyl-CoA => Malonyl-CoA. ATP + Acetyl-CoA + HCO3- <=> ADP + Orthophosphate + Malonyl-CoA (R00742, EC 6.4.1.2). Catalysed by acetyl-CoA carboxylase, biotin carboxylase subunit: A3Q33_11090; acetyl-CoA carboxylase carboxyl transferase subunit alpha: A3Q33_16155; acetyl-CoA carboxylase carboxyl transferase subunit beta: A3Q33_13065; acetyl-CoA carboxylase biotin carboxyl carrier protein: A3Q33_11095.
* (S)-Methylmalonate semialdehyde => Propanoyl-CoA. (S)-Methylmalonate semialdehyde + CoA + NAD+ <=> Propanoyl-CoA + CO2 + NADH + H+ (R00935, EC 1.2.1.27). Catalysed by malonate-semialdehyde dehydrogenase (acetylating) / methylmalonate-semialdehyde dehydrogenase: A3Q33_13865.
* Succinate <=> Succinyl-CoA. ATP + Succinate + CoA <=> ADP + Orthophosphate + Succinyl-CoA (R00405, EC 6.2.1.5). Catalysed by succinyl-CoA synthetase alpha subunit: A3Q33_16365; succinyl-CoA synthetase beta subunit: sucC (A3Q33_16360).

Modules complete in this genome:
* Methylcitrate cycle (M00982)
